Lipoprotein biosynthesis (signal peptide cleavage) in Mycobacterium riyadhense

Class: Protein modification. Proteins placed by automatic annotation (unreviewed entries).

Other members. Genes: lspA (AWC22_27265, A0A1X2BVV6)
